# Priestia aryabhattai PRO119

Carbohydrate-active enzymes of this genome, by CAZy family (locus or protein name [GenBank protein]).
Taxonomy ID: 412384
Lineage: cellular organisms; Bacteria; Bacillati; Bacillota; Bacilli; Caryophanales; Bacillaceae; Priestia
Glycoside Hydrolases (GH) in 37 proteins; GlycosylTransferases (GT) in 44 proteins; Polysaccharide Lyases (PL) in 2 proteins; Carbohydrate Esterases (CE) in 16 proteins; Carbohydrate-Binding Modules (CBM) in 27 proteins

GH1
  P5588_027185 [XSD69669.1]
  P5588_016835 (BglA) [XSD65274.1]
GH2
  P5588_010905 [XSD69095.1]
GH4
  P5588_014025 [XSD64728.1]
  P5588_004000 [XSD67786.1]
  P5588_005130 [XSD68006.1]
GH13
  P5588_012580 [XSD69408.1]
  P5588_018950 [XSD65662.1]
  P5588_007290 [XSD68419.1]
  P5588_004870 (TreC) [XSD67954.1]
  P5588_003405 [XSD67673.1]
  P5588_026455 [XSD67078.1]
GH14+CBM20
  P5588_001800 [XSD67406.1]
GH18+CE4+GT2
  P5588_009715 [XSD68868.1]
GH23
  P5588_003745 [XSD67737.1]
GH25
  P5588_012270 [XSD69348.1]
  P5588_011730 [XSD69248.1]
GH28
  P5588_009675 [XSD68860.1]
GH32
  P5588_018945 [XSD65661.1]
  P5588_008085 [XSD69510.1]
  P5588_019460 [XSD65759.1]
GH32+CBM66+CBM66+GH32+CBM66
  P5588_008125 [XSD68573.1]
GH36
  P5588_002385 [XSD67501.1]
  P5588_018440 [XSD65568.1]
GH42
  P5588_009680 [XSD68861.1]
GH57+GT4
  P5588_022765 [XSD66399.1]
GH68
  P5588_007930 [XSD68537.1]
  P5588_008095 [XSD68567.1]
GH170
  P5588_004545 [XSD67893.1]
  P5588_005145 [XSD68009.1]
GHnc
  P5588_028595 [XSD70022.1]
GT1
  P5588_016395 [XSD65188.1]
  P5588_007610 [XSD68477.1]
  P5588_027595 [XSD69860.1]
  P5588_015730 [XSD65057.1]
GT2
  P5588_010140 [XSD68949.1]
  P5588_026350 [XSD67058.1]
  P5588_019325 (PgaC) [XSD65733.1]
  P5588_004795 [XSD67939.1]
  P5588_020045 [XSD65868.1]
  P5588_014980 [XSD64912.1]
  P5588_016960 [XSD65297.1]
  P5588_020680 [XSD65994.1]
  P5588_010630 [XSD69042.1]
GT2+GT2
  P5588_019580 [XSD65781.1]
  P5588_019590 [XSD65783.1]
GT4
  P5588_007030 (BshA) [XSD68369.1]
  P5588_024515 [XSD66730.1]
  P5588_005660 [XSD68109.1]
  P5588_005755 [XSD68127.1]
  P5588_026345 [XSD67057.1]
  P5588_005680 [XSD68113.1]
  P5588_005740 [XSD69491.1]
  P5588_005735 [XSD68124.1]
GT5
  P5588_024695 (GlgA) [XSD66764.1]
GT26
  P5588_025885 [XSD66967.1]
GT28
  P5588_015345 [XSD64982.1]
  P5588_015060 [XSD64928.1]
  P5588_008495 [XSD68640.1]
  P5588_025370 [XSD66872.1]
GT35
  P5588_024690 [XSD66763.1]
GT51
  P5588_015080 [XSD64932.1]
  P5588_003100 [XSD67634.1]
  P5588_026210 [XSD67030.1]
  P5588_007105 [XSD68384.1]
GT119
  P5588_008370 (fragment) [XSD69513.1]
  P5588_028430 (FtsW) [XSD69914.1]
  P5588_006935 [XSD68350.1]
  P5588_020295 [XSD65918.1]
  P5588_027705 [XSD69766.1]
  P5588_014780 [XSD64873.1]
  P5588_021605 (SpovE) [XSD66172.1]
GTnc
  P5588_005695 (fragment) [XSD68116.1]
PL9
  P5588_008910 (fragment) [XSD68720.1]
PL12
  P5588_005760 (fragment) [XSD68128.1]
CE4
  P5588_019630 [XSD65791.1]
  P5588_010185 [XSD68958.1]
  P5588_028300 [XSD69893.1]
  P5588_008500 [XSD68641.1]
  P5588_019315 (IcaB) [XSD65731.1]
  P5588_001960 (PdaA) [XSD67438.1]
  P5588_020930 [XSD66042.1]
  P5588_009920 [XSD68906.1]
  P5588_015070 [XSD64930.1]
  P5588_016955 [XSD65296.1]
  P5588_009970 [XSD68916.1]
  P5588_000880 (PdaB) [XSD67262.1]
CE9
  P5588_005970 (NagA) [XSD68167.1]
CE14
  P5588_007025 (Bshb1) [XSD68368.1]
CEnc
  P5588_018105 [XSD65506.1]
CBM41+CBM41+CBM48+GH13
  P5588_010215 (PulA) [XSD69528.1]
CBM50
  P5588_020695 [XSD65997.1]
  P5588_023460 (SafA) [XSD66525.1]
  P5588_006680 [XSD68300.1]
  P5588_020115 (SafA) [XSD65882.1]
  P5588_010785 [XSD69073.1]
  P5588_023615 (SpoviD) [XSD66554.1]
  P5588_006520 [XSD68269.1]
  P5588_015045 [XSD64925.1]
  P5588_013820 [XSD64693.1]
  P5588_022050 [XSD66260.1]
CBM50+CBM50
  P5588_002480 [XSD67516.1]
  P5588_015890 [XSD65088.1]
  P5588_015050 [XSD64926.1]
  P5588_016145 [XSD65139.1]
CBM50+CBM50+CBM50
  P5588_025910 [XSD66972.1]
  P5588_011540 [XSD69211.1]
CBM50+CBM50+GH18
  P5588_000105 [XSD67132.1]
  P5588_008850 [XSD68709.1]
  P5588_007605 [XSD68476.1]
CBM68+CBM48+GH13
  P5588_024405 (PulA) [XSD66708.1]
CBMnc
  P5588_003915 [XSD67770.1]
CBMnc+GH13
  P5588_024710 (GlgB) [XSD66767.1]